Molybdopterin biosynthesis in Halosimplex rubrum

Class: Cofactor biosynthesis. Proteins placed by automatic annotation (unreviewed entries).

Member: cyclic pyranopterin monophosphate synthase (EC 4.6.1.17). Genes: moaC (HZS55_10095, A0A7D5T014)
  (8S)-3',8-cyclo-7,8-dihydroguanosine 5'-triphosphate = cyclic pyranopterin phosphate + diphosphate [RHEA:49580]
Other members. Genes: HZS55_18290 (A0A7D5P283), HZS55_18295 (A0A7D5P5U0), HZS55_10750 (A0A7D5T4H7)
